Organism: Pseudochrobactrum saccharolyticum. Proteins placed by automatic annotation (unreviewed entries).

Member: tRNA-guanosine(34) preQ1 transglycosylase (EC 2.4.2.29). Genes: tgt (HNQ68_001232, A0A7W8AI12)
  7-aminomethyl-7-carbaguanine + guanosine(34) in tRNA = 7-aminomethyl-7-carbaguanosine(34) in tRNA + guanine [RHEA:24104]
Member: S-adenosylmethionine:tRNA ribosyltransferase-isomerase (EC 2.4.99.17). Genes: queA (HNQ68_001231, A0A7W8EPU5)
  7-aminomethyl-7-carbaguanosine(34) in tRNA + S-adenosyl-L-methionine = epoxyqueuosine(34) in tRNA + adenine + L-methionine + 2 H(+) [RHEA:32155]
Member: epoxyqueuosine reductase (EC 1.17.99.6). Genes: queG (HNQ68_002775, A0A7W8EQS8)
  epoxyqueuosine(34) in tRNA + AH2 = queuosine(34) in tRNA + A + H2O [RHEA:32159]

Pathway: tRNA-queuosine biosynthesis (trna modification) in Pseudochrobactrum saccharolyticum.
